# Pentose phosphate pathway - Sphingobacterium sp. DR205
KEGG pathway spdr00030
Organism: Sphingobacterium sp. DR205 (Prokaryotes > Bacteria > Bacteroidota > Sphingobacterium)
Genes are placed on KEGG's reference pathway by orthology. The organism may not use every step.
Class: Metabolism > Carbohydrate metabolism

Pentose phosphate pathway (Pentose phosphate cycle) (module M00004, complete in this genome)
1. beta-D-Glucose 6-phosphate => D-Glucono-1,5-lactone 6-phosphate. beta-D-Glucose 6-phosphate + NADP+ <=> D-Glucono-1,5-lactone 6-phosphate + NADPH + H+ (R02736, EC 1.1.1.363, 1.1.1.49). Catalysed by glucose-6-phosphate 1-dehydrogenase: G6053_18925. Alternatively: beta-D-Glucose 6-phosphate + NAD+ <=> D-Glucono-1,5-lactone 6-phosphate + NADH + H+ (R10907, EC 1.1.1.363). Catalysed by glucose-6-phosphate 1-dehydrogenase: G6053_18925.
2. D-Glucono-1,5-lactone 6-phosphate => 6-Phospho-D-gluconate. D-Glucono-1,5-lactone 6-phosphate + H2O <=> 6-Phospho-D-gluconate (R02035, EC 3.1.1.31). Catalysed by 6-phosphogluconolactonase: pgl (G6053_18920); 6-phosphogluconolactonase: G6053_27190.
3. 6-Phospho-D-gluconate => D-Ribulose 5-phosphate. 6-Phospho-D-gluconate + NADP+ <=> D-Ribulose 5-phosphate + CO2 + NADPH + H+ (R01528, EC 1.1.1.44). Catalysed by 6-phosphogluconate dehydrogenase: gndA (G6053_18930). Alternatively: 6-Phospho-D-gluconate + NAD+ <=> D-Ribulose 5-phosphate + CO2 + NADH + H+ (R10221, EC 1.1.1.343). Catalysed by 6-phosphogluconate dehydrogenase: gndA.
4. D-Ribulose 5-phosphate <=> D-Xylulose 5-phosphate (R01529, EC 5.1.3.1). Catalysed by ribulose-phosphate 3-epimerase: G6053_12150.
5. From the product of step 3: D-Ribulose 5-phosphate <=> D-Ribose 5-phosphate. D-Ribose 5-phosphate <=> D-Ribulose 5-phosphate (R01056, EC 5.3.1.6). Catalysed by ribose 5-phosphate isomerase B: rpiB (G6053_04590).
6. D-Ribose 5-phosphate + D-Xylulose 5-phosphate <=> Sedoheptulose 7-phosphate + D-Glyceraldehyde 3-phosphate. Sedoheptulose 7-phosphate + D-Glyceraldehyde 3-phosphate <=> D-Ribose 5-phosphate + D-Xylulose 5-phosphate (R01641, EC 2.2.1.1). Catalysed by transketolase: G6053_15910, G6053_15915, G6053_26050, G6053_26055.
7. Sedoheptulose 7-phosphate + D-Glyceraldehyde 3-phosphate <=> D-Erythrose 4-phosphate + D-Fructose 6-phosphate (R08575, EC 2.2.1.2). Catalysed by transaldolase: fsa (G6053_15920), fsa (G6053_25730).
8. D-Erythrose 4-phosphate + D-Xylulose 5-phosphate <=> D-Fructose 6-phosphate + D-Glyceraldehyde 3-phosphate. D-Fructose 6-phosphate + D-Glyceraldehyde 3-phosphate <=> D-Erythrose 4-phosphate + D-Xylulose 5-phosphate (R01067, EC 2.2.1.1). Catalysed by transketolase: G6053_15910, G6053_15915, G6053_26050, G6053_26055.
9. D-Fructose 6-phosphate <=> alpha-D-Glucose 6-phosphate. alpha-D-Glucose 6-phosphate <=> D-Fructose 6-phosphate (R13199, EC 5.3.1.9). Catalysed by glucose-6-phosphate isomerase: pgi (G6053_00730).
10. alpha-D-Glucose 6-phosphate <=> beta-D-Glucose 6-phosphate (R02739, EC 5.3.1.9). Catalysed by glucose-6-phosphate isomerase: pgi.

Formaldehyde assimilation, ribulose monophosphate pathway (module M00345, partly present)
1. D-Ribulose 5-phosphate + Formaldehyde <=> D-arabino-Hex-3-ulose 6-phosphate. Reaction R05338. No gene is listed for this step.
2. D-arabino-Hex-3-ulose 6-phosphate <=> D-Fructose 6-phosphate. Reaction R05339. No gene is listed for this step.
3. D-Fructose 6-phosphate => D-Fructose 1,6-bisphosphate. ATP + D-Fructose 6-phosphate <=> ADP + D-Fructose 1,6-bisphosphate (R00756, EC 2.7.1.11). Catalysed by 6-phosphofructokinase 1: pfkA (G6053_11830), pfkA (G6053_29130); 6-phosphofructokinase 2: G6053_12295.
4. D-Fructose 1,6-bisphosphate <=> D-Glyceraldehyde 3-phosphate. D-Fructose 1,6-bisphosphate <=> Glycerone phosphate + D-Glyceraldehyde 3-phosphate (R01068, EC 4.1.2.13). Catalysed by fructose-bisphosphate aldolase, class II: fbaA (G6053_24550); fructose-bisphosphate aldolase, class I: G6053_23910.

Further reactions
  2-Dehydro-3-deoxy-6-phospho-D-gluconate <=> D-Glyceraldehyde 3-phosphate + Pyruvate (R05605, EC 4.1.2.14). Catalysed by 2-dehydro-3-deoxyphosphogluconate aldolase / (4S)-4-hydroxy-2-oxoglutarate aldolase: G6053_29280.
  D-Ribose 5-phosphate <=> 5-Phospho-alpha-D-ribose 1-diphosphate. ATP + D-Ribose 5-phosphate <=> AMP + 5-Phospho-alpha-D-ribose 1-diphosphate (R01049, EC 2.7.6.1). Catalysed by ribose-phosphate pyrophosphokinase: G6053_20110, G6053_26700.
  2-Dehydro-3-deoxy-D-gluconate => 2-Dehydro-3-deoxy-6-phospho-D-gluconate. ATP + 2-Dehydro-3-deoxy-D-gluconate <=> ADP + 2-Dehydro-3-deoxy-6-phospho-D-gluconate (R01541, EC 2.7.1.45). Catalysed by 2-dehydro-3-deoxygluconokinase: G6053_29275.
  D-Glyceraldehyde 3-phosphate => 3-Phospho-D-glycerate. D-Glyceraldehyde 3-phosphate + NADP+ + H2O <=> 3-Phospho-D-glycerate + NADPH + H+ (R01058, EC 1.2.1.9). Catalysed by glyceraldehyde-3-phosphate dehydrogenase (NADP+): G6053_29290.
  D-Fructose 1,6-bisphosphate => D-Fructose 6-phosphate. D-Fructose 1,6-bisphosphate + H2O <=> D-Fructose 6-phosphate + Orthophosphate (R00762, EC 3.1.3.11). Catalysed by fructose-1,6-bisphosphatase I: fbp (G6053_19545).
  alpha-D-Glucose 6-phosphate <=> beta-D-Fructose 6-phosphate (R02740, EC 5.3.1.9). Catalysed by glucose-6-phosphate isomerase: pgi.
  D-Gluconic acid => 6-Phospho-D-gluconate. ATP + D-Gluconic acid <=> ADP + 6-Phospho-D-gluconate (R01737, EC 2.7.1.12). Catalysed by gluconokinase: G6053_02495.
  D-Glucono-1,5-lactone => D-Gluconic acid. D-Glucono-1,5-lactone + H2O <=> D-Gluconic acid (R01519, EC 3.1.1.17). Catalysed by gluconolactonase: G6053_15370, G6053_20165.
  alpha-D-Ribose 1-phosphate <=> D-Ribose 5-phosphate (R01057, EC 5.4.2.2). Catalysed by phosphoglucomutase: G6053_00305.

Modules complete in this genome
  Pentose phosphate pathway (Pentose phosphate cycle) (M00004)
  PRPP biosynthesis, ribose-5P => PRPP (M00005)
  Pentose phosphate pathway, oxidative phase, glucose-6P => ribulose-5P (M00006)
  Pentose phosphate pathway, non-oxidative phase, fructose-6P => ribose-5P (M00007)
  Galacturonate degradation, bacteria, galacturonate => pyruvate + glyceraldehyde-3P (M00631)
